One subsystem of EMBL GEMs Gordonia paraffinivorans NBRC 108238, a genome-scale metabolic model of Gordonia paraffinivorans NBRC 108238: 6 reactions and 4 genes.
The model file names no subsystems; reactions are grouped by the subsystem or pathway that their identifiers have in BiGG, VMH, KEGG or MetaCyc, so a group may be only a fragment of its pathway.

1. FMNH2 dependent monooxygenase
   Reduced FMN + O2 + Taurine => Aminoacetaldehyde + FMN + H+ + H2O + Sulfite  (cytosol)
   Genes: WP_006898704.1

2. Aminoacetaldehyde oxidation
   Aminoacetaldehyde + H2O + NAD+ => Glycine + 2 H+ + NADH  (cytosol)
   Genes: adh

3. Thiosulfate Reductase, EC 2.8.1.3
   2 Reduced glutathione + Thiosulfate <=> Oxidized glutathione + Hydrogen sulfide + Sulfite  (cytosol)

4. MSHAMID
   H2O + Bimane conjugated mycothiol (mtb) => 1D-myo-inositol 2-deoxy-D-glucopyranoside + Acetyl-cystine-bimane  (cytosol)
   Genes: mca

5. Mycothiol synthase
   Acetyl-CoA + Cys-1D-myo-inositol 2-deoxy-D-glucopyranoside => CoA + Mycothiol (reduced)  (cytosol)
   Genes: mshD

6. Metanesulfonate reductase  NADPH2, EC 1.8.2.2
   3 H2O + 3 NADP+ + Methanethiol <=> 4 H+ + Methanesulfonate + 3 NADPH  (cytosol)

Genes: adh, WP_006898704.1, mca, mshD

Subsystem: Sulfur metabolism